Organism: Triticum aestivum
Source: MapMan bin assignment (PLAZA 5.0)

Genes assigned to this bin (3):
- LOC123164581 (uncharacterized membrane protein At1g75140)
- LOC123150237 (uncharacterized membrane protein At1g75140)
- LOC123088325 (uncharacterized membrane protein At1g75140)

MapMan bin: Phytohormone action > ethylene > perception and signal transduction > EIN2-stabilizing factor (MHZ3)
Identifier: 11.5.2.7
Parent bin: Phytohormone action > ethylene > perception and signal transduction
